RNA processing > pre-mRNA splicing > spliceosome-associated non-snRNP factor activities > splicing factor (SCL28/30/33)
Citrus clementina, MapMan bin assignment (PLAZA 5.0)

Identifier: 16.2.6.2
Parent bin: RNA processing > pre-mRNA splicing > spliceosome-associated non-snRNP factor activities

Genes assigned to this bin (4):
LOC18038279, LOC18051454, LOC18032350, LOC18043325
